Organism: Natrialba hulunbeirensis JCM 10989. Proteins placed by automatic annotation (unreviewed entries).

Sub-pathway: FMN from riboflavin (CTP route)
Step 1 of 1: CTP-dependent riboflavin kinase (EC 2.7.1.161). Genes: ribK (C483_05058, M0A5X3)
  riboflavin + CTP = CDP + FMN + H(+) [RHEA:25021]

Pathway: FMN biosynthesis (cofactor biosynthesis) in Natrialba hulunbeirensis JCM 10989.
